Phosphorylation of CD3 and TCR zeta chains

Organism: Gallus gallus
Source: Reactome R-GGA-202427

Inferred computationally, by protein orthology, from the curated human pathway; names of forms and residue numbers follow that pathway's proteins.

Part of: TCR signaling

References, PMID: 10375551

Steps (the source gives no order; links and order are inferred where one step's product is used by another):

Reaction 1: PTPN22 dissociates from CSK
Inputs: PTPN22:CSK
Outputs: PTPN22 + CSK
Location: cytosol
Where:
  PTPN22:CSK = complex of PTPN22, CSK
References, PMID: 22426112
Next: step 2

Reaction 2: Interaction of Csk with PAG
Inputs: CSK [cytosol] + phospho-PAG1 [plasma membrane]
Outputs: Csk:p-PAG [plasma membrane]
Where:
  phospho-PAG1: with O4'-phospho-L-tyrosine at 317
  Csk:p-PAG = complex of CSK, phospho-PAG1
References, PMID: 10790433, 11827988, 12938237

Genes (3): CSK, PAG1, PTPN22